Organism: Oryza brachyantha
Source: MapMan bin assignment (PLAZA 5.0)

Genes assigned to this bin (2):
- LOC102708201 (proline--tRNA ligase, cytoplasmic)
- OB07G13150

MapMan bin: Protein biosynthesis > aminoacyl-tRNA synthetase activities > proline-tRNA ligase
Identifier: 17.2.17
Parent bin: Protein biosynthesis > aminoacyl-tRNA synthetase activities
